Pathway: Toll-like receptor signaling pathway - Anopheles nili
KEGG pathway anil04620
Organism: Anopheles nili (Eukaryotes > Animals > Insects > Diptera)
Projected from a reference pathway through KEGG orthologs, so not all of it need apply to this organism.
Only part of this genome's gene assignments is listed here.
Class: Organismal Systems > Immune system

Interactions and regulation (reference wiring, genes placed by orthology):
  Key: -> activation, -| inhibition, => induced expression, =| repressed expression, --- binding, -+- dissociation, ..> indirect effect, -/- lost interaction, ... state change.
  Pi3K92E -> Akt (indirect effect)
  lic phosphorylates 128720723 [P38]
  Dsor1 phosphorylates rl

Genes:
  Pi3K92E (128728487): phosphatidylinositol-4,5-bisphosphate 3-kinase catalytic subunit alpha/beta/delta [K00922; EC 2.7.1.153]
  Traf6 (128731925): TNF receptor-associated factor 6 [K03175; EC 2.3.2.27]
  Dsor1 (128730839): mitogen-activated protein kinase kinase 1 [K04368; EC 2.7.12.2]
  rl (128727275): mitogen-activated protein kinase 1/3 [K04371; EC 2.7.11.24]
  128732155: TAK1-binding protein 1 [K04403]
  128730708: mitogen-activated protein kinase kinase 4 [K04430; EC 2.7.12.2]
  lic (128728443): mitogen-activated protein kinase kinase 3 [K04432; EC 2.7.12.2]
  128720723: p38 MAP kinase [K04441; EC 2.7.11.24]
  Akt (128722049): RAC serine/threonine-protein kinase [K04456; EC 2.7.11.1]
  128731499: toll-interacting protein [K05402]
  IKKepsilon (128725207): TANK-binding kinase 1 [K05410; EC 2.7.11.10]
